Lipid metabolism > lipid A biosynthesis > 3-deoxy-D-manno-octulosonic acid (Kdo) transferase (KdtA)
Allium sativum, MapMan bin assignment (PLAZA 5.0)

Identifier: 5.6.6
Parent bin: Lipid metabolism > lipid A biosynthesis

Genes assigned to this bin (9):
Asa0G00817, Asa1G01022, Asa1G01023, Asa2G04940, Asa5G05630, Asa7G04392, Asa7G04393, Asa7G04394, Asa7G04936
